MapMan bin: Coenzyme metabolism > iron-sulfur cluster assembly machinery > mitochondrial ISC system > assembly phase > adrenodoxin
Species: Capsicum annuum
Database: MapMan bin assignment (PLAZA 5.0)
Identifier: 7.11.2.1.5
Parent bin: Coenzyme metabolism > iron-sulfur cluster assembly machinery > mitochondrial ISC system > assembly phase

Genes assigned to this bin (3):
- CAN.G552.6
- CAN.G1204.1
- CAN.G71.20
